MapMan bin: Protein modification > phosphorylation > TKL protein kinase superfamily > protein kinase (CrlRLK1)
Species: Secale cereale
Database: MapMan bin assignment (PLAZA 5.0)
Identifier: 18.4.1.16
Parent bin: Protein modification > phosphorylation > TKL protein kinase superfamily

Genes assigned to this bin (21):
GWHGASIY001414, GWHGASIY001456, GWHGASIY006041, GWHGASIY006050, GWHGASIY008316, GWHGASIY010745, GWHGASIY013385, GWHGASIY014116, GWHGASIY014647, GWHGASIY017901, GWHGASIY017918, GWHGASIY019981, GWHGASIY022731, GWHGASIY027544, GWHGASIY028325, GWHGASIY030001, GWHGASIY030221, GWHGASIY030222, GWHGASIY030224, GWHGASIY038615, GWHGASIY039784
